Ubiquinone biosynthesis in Kushneria sinocarnis

Class: Cofactor biosynthesis. Proteins placed by automatic annotation (unreviewed entries).

Member: chorismate lyase (EC 4.1.3.40). Genes: ubiC (C7446_0030, A0A420X0A4)
  chorismate = 4-hydroxybenzoate + pyruvate [RHEA:16505]
Member: 4-hydroxybenzoate polyprenyltransferase (EC 2.5.1.39). Genes: ubiA (C7446_0031, A0A420X052)
  all-trans-octaprenyl diphosphate + 4-hydroxybenzoate = 4-hydroxy-3-(all-trans-octaprenyl)benzoate + diphosphate [RHEA:27782]
Member: 2-methoxy-6-polyprenyl-1,4-benzoquinol methylase (EC 2.1.1.201); demethylmenaquinone methyltransferase (EC 2.1.1.163). Genes: ubiE (C7446_1619, A0A420WXL4)
  a 2-methoxy-6-(all-trans-polyprenyl)benzene-1,4-diol + S-adenosyl-L-methionine = a 5-methoxy-2-methyl-3-(all-trans-polyprenyl)benzene-1,4-diol + S-adenosyl-L-homocysteine + H(+) [RHEA:28286]
  a 2-demethylmenaquinol + S-adenosyl-L-methionine = a menaquinol + S-adenosyl-L-homocysteine + H(+) [RHEA:42640]
Member: 4-hydroxy-3-polyprenylbenzoate decarboxylase (EC 4.1.1.98). Genes: ubiD (C7446_1634, A0A420WXK8)
  a 4-hydroxy-3-(all-trans-polyprenyl)benzoate + H(+) = a 2-(all-trans-polyprenyl)phenol + CO2 [RHEA:41680]
Member: 3-demethylubiquinol 3-O-methyltransferase (EC 2.1.1.64); 2-polyprenyl-6-hydroxyphenol methylase (EC 2.1.1.222). Genes: ubiG (C7446_1118, A0A420WYF3)
  a 3-demethylubiquinol + S-adenosyl-L-methionine = a ubiquinol + S-adenosyl-L-homocysteine + H(+) [RHEA:44380]
  a 3-(all-trans-polyprenyl)benzene-1,2-diol + S-adenosyl-L-methionine = a 2-methoxy-6-(all-trans-polyprenyl)phenol + S-adenosyl-L-homocysteine + H(+) [RHEA:31411]
Other members. Genes: ubiB (C7446_1621, A0A420WXE5), ubiJ (C7446_1620, A0A420WXJ1), C7446_0158 (A0A420X0H1), ubiK (C7446_0208, A0A420X0L9), C7446_0128 (A0A420X0N9), C7446_0159 (A0A420X0S0)
